A KEGG organism pathway
Organism: Lentibacter algarum (Prokaryotes > Bacteria > Alphaproteobacteria > Lentibacter)
The steps and any description are KEGG's general ones. This genome's genes are matched to them by orthology.

Reactions
- 2-Oxo-2,3-dihydrofuran-5-acetate => 3-Oxoadipate. 2-Oxo-2,3-dihydrofuran-5-acetate + H2O <=> 3-Oxoadipate (R02991, EC 3.1.1.24). Catalysed by 3-oxoadipate enol-lactonase: LentiSH36_01659.
- Catechol => 2-Hydroxymuconate semialdehyde. Catechol + Oxygen <=> 2-Hydroxymuconate semialdehyde (R00816, EC 1.13.11.2). Catalysed by catechol 2,3-dioxygenase: catE (LentiSH36_00642).
- 3-Oxoadipyl-CoA => Succinyl-CoA + Acetyl-CoA. Succinyl-CoA + Acetyl-CoA <=> CoA + 3-Oxoadipyl-CoA (R00829, EC 2.3.1.16, 2.3.1.174). Catalysed by acetyl-CoA acyltransferase: fadA1 (LentiSH36_02056); 3-oxoadipyl-CoA thiolase: LentiSH36_00797.
- 3,4-Dihydroxybenzoate => 3-Carboxy-cis,cis-muconate. 3,4-Dihydroxybenzoate + Oxygen <=> 3-Carboxy-cis,cis-muconate (R01631, EC 1.13.11.3). Catalysed by protocatechuate 3,4-dioxygenase, alpha subunit: pcaG (LentiSH36_02397); protocatechuate 3,4-dioxygenase, beta subunit: pcaH (LentiSH36_02396).
- 3-Carboxy-cis,cis-muconate => 2-Carboxy-2,5-dihydro-5-oxofuran-2-acetate. 2-Carboxy-2,5-dihydro-5-oxofuran-2-acetate <=> 3-Carboxy-cis,cis-muconate (R03307, EC 5.5.1.2). Catalysed by 3-carboxy-cis,cis-muconate cycloisomerase: LentiSH36_01660.
- 2-Carboxy-2,5-dihydro-5-oxofuran-2-acetate <=> 2-Oxo-2,3-dihydrofuran-5-acetate. 2-Carboxy-2,5-dihydro-5-oxofuran-2-acetate <=> 2-Oxo-2,3-dihydrofuran-5-acetate + CO2 (R03470, EC 4.1.1.44). Catalysed by 4-carboxymuconolactone decarboxylase: LentiSH36_00989, pcaC (LentiSH36_02395), LentiSH36_02589.
- 4-Hydroxybenzoate <=> 3,4-Dihydroxybenzoate. 4-Hydroxybenzoate + Oxygen + NADPH + H+ <=> 3,4-Dihydroxybenzoate + NADP+ + H2O (R01298, EC 1.14.13.2). Catalysed by p-hydroxybenzoate 3-monooxygenase: pobA (LentiSH36_02394).
- 4-Hydroxybenzoyl-CoA => 4-Hydroxybenzoate. 4-Hydroxybenzoyl-CoA + H2O <=> 4-Hydroxybenzoate + CoA (R01301, EC 3.1.2.23). Catalysed by 4-hydroxybenzoyl-CoA thioesterase: LentiSH36_02549.
- 3-Hydroxypimeloyl-CoA => 3-Oxopimeloyl-CoA. 3-Hydroxypimeloyl-CoA + NAD+ <=> 3-Oxopimeloyl-CoA + NADH + H+ (R05305, EC 1.1.1.35). Catalysed by 3-hydroxyacyl-CoA dehydrogenase / enoyl-CoA hydratase / 3-hydroxybutyryl-CoA epimerase: fadJ (LentiSH36_00204); 3-hydroxyacyl-CoA dehydrogenase: LentiSH36_00782, LentiSH36_01038, LentiSH36_02057.
- 3-Oxopimeloyl-CoA => Glutaryl-CoA. 3-Oxopimeloyl-CoA + CoA <=> Glutaryl-CoA + Acetyl-CoA (R05586, EC 2.3.1.16). Catalysed by acetyl-CoA acyltransferase: fadA1.
- Glutaryl-CoA => Crotonoyl-CoA. Glutaryl-CoA + Electron-transferring flavoprotein <=> Crotonoyl-CoA + Reduced electron-transferring flavoprotein + CO2 (R02488, EC 1.3.8.6). Catalysed by glutaryl-CoA dehydrogenase: LentiSH36_01230.
- Crotonoyl-CoA => (S)-3-Hydroxybutanoyl-CoA. (S)-3-Hydroxybutanoyl-CoA <=> Crotonoyl-CoA + H2O (R03026, EC 4.2.1.17). Catalysed by 3-hydroxyacyl-CoA dehydrogenase / enoyl-CoA hydratase / 3-hydroxybutyryl-CoA epimerase: fadJ.
- (S)-3-Hydroxybutanoyl-CoA => Acetoacetyl-CoA. (S)-3-Hydroxybutanoyl-CoA + NADP+ <=> Acetoacetyl-CoA + NADPH + H+ (R01976, EC 1.1.1.157). Catalysed by 3-hydroxybutyryl-CoA dehydrogenase: LentiSH36_02224.
- Acetoacetyl-CoA => Acetyl-CoA. 2 Acetyl-CoA <=> CoA + Acetoacetyl-CoA (R00238, EC 2.3.1.16, 2.3.1.9). Catalysed by acetyl-CoA C-acetyltransferase: phaA (LentiSH36_01914), fadA1, LentiSH36_02929, LentiSH36_00091, fadA2 (LentiSH36_00206).
- 3-Sulfocatechol => 2-Hydroxymuconate. 3-Sulfocatechol + Oxygen + H2O <=> 2-Hydroxymuconate + Sulfite (R07795, EC 1.13.11.2). Catalysed by catechol 2,3-dioxygenase: catE.

The pathway described above: Benzoate degradation - Lentibacter algarum
KEGG pathway lalg00362
Class: Metabolism > Xenobiotics biodegradation and metabolism
